D-ribose degradation in Actinobacillus indolicus

Class: Carbohydrate metabolism. Proteins placed by automatic annotation (unreviewed entries).

Sub-pathway: D-ribose 5-phosphate from beta-D-ribopyranose
Step 1 of 2: D-ribose pyranase (EC 5.4.99.62). Genes: rbsD (EXH44_05360, A0A4P7CFK1)
  beta-D-ribopyranose = beta-D-ribofuranose [RHEA:25432]
Step 2 of 2: ribokinase (EC 2.7.1.15). Genes: rbsK (EXH44_05340, A0A4P7CJA3)
  D-ribose + ATP = D-ribose 5-phosphate + ADP + H(+) [RHEA:13697]
